Organism: Oryza sativa Japonica Group
Source: MapMan bin assignment (MapMan store resource 541)

Adenosine (7):
LOC107277724, LOC4348759, LOC4324378, LOC4348994, LOC4330284, LOC4331618, LOC4341029

N6-methyladenosine reading (11):
LOC4325283, LOC4332656, LOC4344968, LOC4336934, LOC4334103, LOC4337559, LOC4326985, LOC4346283, LOC4342510, LOC4334996, LOC4331683

N6-methyladenosine demethylation (2):
- LOC107281123 (RNA demethylase ALKBH10B)
- LOC4340053 (RNA demethylase ALKBH9B)

N6-methylated AMP degradation (1):
LOC4344179

MapMan bin: RNA processing > RNA modification > mRNA methylation
Identifier: 16.2.5
Parent bin: RNA processing > RNA modification
Child terms with annotated genes: RNA processing > RNA modification > mRNA methylation > adenosine N6-methylation (7); RNA processing > RNA modification > mRNA methylation > N6-methyladenosine methylation reading (11); RNA processing > RNA modification > mRNA methylation > N6-methyladenosine demethylation (2); RNA processing > RNA modification > mRNA methylation > N6-methylated AMP degradation (1)
